Purine metabolism - Suncus etruscus (white-toothed pygmy shrew)
KEGG pathway setr00230
Organism: Suncus etruscus (white-toothed pygmy shrew) (Eukaryotes > Animals > Mammals > Eulipotyphla)
Derived from the reference map by orthology, which does not show that the pathway is active here.
Class: Metabolism > Nucleotide metabolism

De novo purine biosynthesis, PRPP + glutamine => IMP (module M00048, complete in this genome)
(1) 5-Phospho-alpha-D-ribose 1-diphosphate + L-Glutamine => 5-Phosphoribosylamine. 5-Phosphoribosylamine + Diphosphate + L-Glutamate <=> L-Glutamine + 5-Phospho-alpha-D-ribose 1-diphosphate + H2O (R01072, EC 2.4.2.14). Catalysed by amidophosphoribosyltransferase: PPAT (126032281).
(2) 5-Phosphoribosylamine => 5'-Phosphoribosylglycinamide. ATP + 5-Phosphoribosylamine + Glycine <=> ADP + Orthophosphate + 5'-Phosphoribosylglycinamide (R04144, EC 6.3.4.13). Catalysed by phosphoribosylamine--glycine ligase / phosphoribosylglycinamide formyltransferase / phosphoribosylformylglycinamidine cyclo-ligase: GART (126026039).
(3) 5'-Phosphoribosylglycinamide => 5'-Phosphoribosyl-N-formylglycinamide. 10-Formyltetrahydrofolate + 5'-Phosphoribosylglycinamide <=> Tetrahydrofolate + 5'-Phosphoribosyl-N-formylglycinamide (R04325, EC 2.1.2.2). Catalysed by phosphoribosylamine--glycine ligase / phosphoribosylglycinamide formyltransferase / phosphoribosylformylglycinamidine cyclo-ligase: GART.
(4) 5'-Phosphoribosyl-N-formylglycinamide => 2-(Formamido)-N1-(5'-phosphoribosyl)acetamidine. ATP + 5'-Phosphoribosyl-N-formylglycinamide + L-Glutamine + H2O <=> ADP + Orthophosphate + 2-(Formamido)-N1-(5'-phosphoribosyl)acetamidine + L-Glutamate (R04463, EC 6.3.5.3). Catalysed by phosphoribosylformylglycinamidine synthase: PFAS (125998105).
(5) 2-(Formamido)-N1-(5'-phosphoribosyl)acetamidine => Aminoimidazole ribotide. ATP + 2-(Formamido)-N1-(5'-phosphoribosyl)acetamidine <=> ADP + Orthophosphate + Aminoimidazole ribotide (R04208, EC 6.3.3.1). Catalysed by phosphoribosylamine--glycine ligase / phosphoribosylglycinamide formyltransferase / phosphoribosylformylglycinamidine cyclo-ligase: GART.
(6) Aminoimidazole ribotide => 5-Carboxyamino-1-(5-phospho-D-ribosyl)imidazole. Reaction R07404. No gene is listed for this step.
(7) 5-Carboxyamino-1-(5-phospho-D-ribosyl)imidazole <=> 1-(5-Phospho-D-ribosyl)-5-amino-4-imidazolecarboxylate. Reaction R07405. No gene is listed for this step.
* Alternative to steps 6-7: Aminoimidazole ribotide <=> 1-(5-Phospho-D-ribosyl)-5-amino-4-imidazolecarboxylate. 1-(5-Phospho-D-ribosyl)-5-amino-4-imidazolecarboxylate <=> Aminoimidazole ribotide + CO2 (R04209, EC 4.1.1.21). Catalysed by phosphoribosylaminoimidazole carboxylase / phosphoribosylaminoimidazole-succinocarboxamide synthase: 126028746, PAICS (126032284).
(8) 1-(5-Phospho-D-ribosyl)-5-amino-4-imidazolecarboxylate <=> 1-(5'-Phosphoribosyl)-5-amino-4-(N-succinocarboxamide)-imidazole. ATP + 1-(5-Phospho-D-ribosyl)-5-amino-4-imidazolecarboxylate + L-Aspartate <=> ADP + Orthophosphate + 1-(5'-Phosphoribosyl)-5-amino-4-(N-succinocarboxamide)-imidazole (R04591, EC 6.3.2.6). Catalysed by phosphoribosylaminoimidazole carboxylase / phosphoribosylaminoimidazole-succinocarboxamide synthase: 126028746, PAICS.
(9) 1-(5'-Phosphoribosyl)-5-amino-4-(N-succinocarboxamide)-imidazole <=> 1-(5'-Phosphoribosyl)-5-amino-4-imidazolecarboxamide. 1-(5'-Phosphoribosyl)-5-amino-4-(N-succinocarboxamide)-imidazole <=> Fumarate + 1-(5'-Phosphoribosyl)-5-amino-4-imidazolecarboxamide (R04559, EC 4.3.2.2). Catalysed by adenylosuccinate lyase: ADSL (126006239).
(10) 1-(5'-Phosphoribosyl)-5-amino-4-imidazolecarboxamide => 1-(5'-Phosphoribosyl)-5-formamido-4-imidazolecarboxamide. 10-Formyltetrahydrofolate + 1-(5'-Phosphoribosyl)-5-amino-4-imidazolecarboxamide <=> Tetrahydrofolate + 1-(5'-Phosphoribosyl)-5-formamido-4-imidazolecarboxamide (R04560, EC 2.1.2.3). Catalysed by phosphoribosylaminoimidazolecarboxamide formyltransferase / IMP cyclohydrolase: ATIC (126001281).
(11) 1-(5'-Phosphoribosyl)-5-formamido-4-imidazolecarboxamide <=> IMP. IMP + H2O <=> 1-(5'-Phosphoribosyl)-5-formamido-4-imidazolecarboxamide (R01127, EC 3.5.4.10). Catalysed by phosphoribosylaminoimidazolecarboxamide formyltransferase / IMP cyclohydrolase: ATIC.

Adenine ribonucleotide degradation, AMP => Urate (module M00958, complete in this genome)
(1) AMP => IMP. AMP + H2O <=> IMP + Ammonia (R00181, EC 3.5.4.6). Catalysed by AMP deaminase: AMPD2 (125997245), AMPD1 (125997261), AMPD3 (126018902).
(2) IMP => Inosine. IMP + H2O <=> Inosine + Orthophosphate (R01126, EC 3.1.3.5). Catalysed by 5'-nucleotidase: NT5C (126003564), NT5C1A (126011714), NT5M (126013753), NT5DC4 (126024234), NT5C1B (126024267), NT5C2 (126033837); 5'-nucleotidase: NT5E (126006717).
(3) From the substrate of step 1: AMP => Adenosine. AMP + H2O <=> Adenosine + Orthophosphate (R00183, EC 3.1.3.5). Catalysed by 5'-nucleotidase: NT5C, NT5C1A, NT5M, NT5DC4, NT5C1B, NT5C2; 5'-nucleotidase: NT5E.
(4) Adenosine => Inosine. Adenosine + H2O <=> Inosine + Ammonia (R01560, EC 3.5.4.4). Catalysed by adenosine deaminase: ADA (126017404); purine-nucleoside/S-methyl-5'-thioadenosine phosphorylase / adenosine deaminase: LACC1 (126016237); adenosine deaminase CECR1: ADA2 (126022506).
(5) Inosine <=> Hypoxanthine. Inosine + Orthophosphate <=> Hypoxanthine + alpha-D-Ribose 1-phosphate (R01863, EC 2.4.2.1). Catalysed by purine-nucleoside phosphorylase: PNP (126001411); purine-nucleoside/S-methyl-5'-thioadenosine phosphorylase / adenosine deaminase: LACC1.
(6) Hypoxanthine => Xanthine. Hypoxanthine + NAD+ + H2O <=> Xanthine + NADH + H+ (R01768, EC 1.17.1.4). Catalysed by xanthine dehydrogenase/oxidase: XDH (126023851). Alternatively: Hypoxanthine + Oxygen + H2O <=> Xanthine + Hydrogen peroxide (R01769, EC 1.17.3.2). Catalysed by xanthine dehydrogenase/oxidase: XDH.
(7) Xanthine => Urate. Xanthine + NAD+ + H2O <=> Urate + NADH + H+ (R02103, EC 1.17.1.4). Catalysed by xanthine dehydrogenase/oxidase: XDH. Alternatively: Xanthine + H2O + Oxygen <=> Urate + Hydrogen peroxide (R02107, EC 1.17.3.2). Catalysed by xanthine dehydrogenase/oxidase: XDH.

Adenine ribonucleotide biosynthesis, IMP => ADP,ATP (module M00049, complete in this genome)
(1) IMP => N6-(1,2-Dicarboxyethyl)-AMP. GTP + IMP + L-Aspartate <=> GDP + Orthophosphate + N6-(1,2-Dicarboxyethyl)-AMP (R01135, EC 6.3.4.4). Catalysed by adenylosuccinate synthase: ADSS2 (126013424), ADSS1 (126033369).
(2) N6-(1,2-Dicarboxyethyl)-AMP => AMP. N6-(1,2-Dicarboxyethyl)-AMP <=> Fumarate + AMP (R01083, EC 4.3.2.2). Catalysed by adenylosuccinate lyase: ADSL.
(3) AMP <=> ADP. ATP + AMP <=> 2 ADP (R00127, EC 2.7.4.3). Catalysed by adenylate kinase: AK7 (126003545), 126003637, AK5 (126006388), AK8 (126009592), AK1 (126009667), AK4 (126010816), AK2 (126011272); adenylate kinase: AK6 (126001534); adenylate/nucleoside-diphosphate kinase: AK9 (126007119). Alternatively: Nucleoside triphosphate + AMP <=> NDP + ADP (R00333, EC 2.7.4.10). Catalysed by nucleoside-triphosphate--adenylate kinase: AK3 (126009531).
(4) ADP <=> ATP. ATP + NDP <=> ADP + Nucleoside triphosphate (R00331, EC 2.7.4.6). Catalysed by nucleoside-diphosphate kinase: NME3 (126000918), 126004732, 126004748, NME7 (126013437), NME6 (126014130); adenylate/nucleoside-diphosphate kinase: AK9.

Guanine ribonucleotide biosynthesis, IMP => GDP,GTP (module M00050, complete in this genome)
(1) IMP => Xanthosine 5'-phosphate. IMP + NAD+ + H2O <=> Xanthosine 5'-phosphate + NADH + H+ (R01130, EC 1.1.1.205). Catalysed by IMP dehydrogenase: IMPDH1 (126011049), IMPDH2 (126014046).
(2) Xanthosine 5'-phosphate => GMP. ATP + Xanthosine 5'-phosphate + Ammonia <=> AMP + Diphosphate + GMP (R01230, EC 6.3.5.2). Catalysed by GMP synthase (glutamine-hydrolysing): GMPS (126011465). Alternatively: ATP + Xanthosine 5'-phosphate + L-Glutamine + H2O <=> AMP + Diphosphate + GMP + L-Glutamate (R01231, EC 6.3.5.2). Catalysed by GMP synthase (glutamine-hydrolysing): GMPS.
(3) GMP <=> GDP. ATP + GMP <=> ADP + GDP (R00332, EC 2.7.4.8). Catalysed by guanylate kinase: GUK1 (126015534).
(4) GDP <=> GTP. ATP + GDP <=> ADP + GTP (R00330, EC 2.7.4.6). Catalysed by nucleoside-diphosphate kinase: NME3, 126004732, 126004748, NME7, NME6; adenylate/nucleoside-diphosphate kinase: AK9.

Guanine ribonucleotide degradation, GMP => Urate (module M00959, complete in this genome)
(1) GMP => Guanosine. GMP + H2O <=> Guanosine + Orthophosphate (R01227, EC 3.1.3.5). Catalysed by 5'-nucleotidase: NT5C, NT5C1A, NT5M, NT5DC4, NT5C1B, NT5C2; 5'-nucleotidase: NT5E.
(2) Guanosine <=> Guanine. Guanosine + Orthophosphate <=> Guanine + alpha-D-Ribose 1-phosphate (R02147, EC 2.4.2.1). Catalysed by purine-nucleoside phosphorylase: PNP; purine-nucleoside/S-methyl-5'-thioadenosine phosphorylase / adenosine deaminase: LACC1.
(3) Guanine => Xanthine. Guanine + H2O <=> Xanthine + Ammonia (R01676, EC 3.5.4.3). Catalysed by guanine deaminase: GDA (126004543).
(4) Xanthine => Urate. Reaction R02103 (XDH), as in step 7 of module M00958. Alternatively: Reaction R02107 (XDH), as in step 7 of module M00958.

Deoxyribonucleotide biosynthesis, ADP/GDP/CDP/UDP => dATP/dGTP/dCTP/dUTP (module M00053, complete in this genome)
(1) ADP => dADP. dADP + Thioredoxin disulfide + H2O <=> Thioredoxin + ADP (R02017, EC 1.17.4.1). Catalysed by ribonucleoside-diphosphate reductase subunit M1: RRM1 (126018134); ribonucleoside-diphosphate reductase subunit M2: RRM2B (126008721), 126015508, RRM2 (126024258).
(2) dADP <=> dATP. ATP + dADP <=> ADP + dATP (R01137, EC 2.7.4.6). Catalysed by nucleoside-diphosphate kinase: NME3, 126004732, 126004748, NME7, NME6; adenylate/nucleoside-diphosphate kinase: AK9.
(3) New starting compound: GDP => dGDP. dGDP + Thioredoxin disulfide + H2O <=> GDP + Thioredoxin (R02019, EC 1.17.4.1). Catalysed by ribonucleoside-diphosphate reductase subunit M1: RRM1; ribonucleoside-diphosphate reductase subunit M2: RRM2B, 126015508, RRM2.
(4) dGDP <=> dGTP. ATP + dGDP <=> ADP + dGTP (R01857, EC 2.7.4.6). Catalysed by nucleoside-diphosphate kinase: NME3, 126004732, 126004748, NME7, NME6; adenylate/nucleoside-diphosphate kinase: AK9.
(5) New starting compound: CDP => dCDP. dCDP + Thioredoxin disulfide + H2O <=> Thioredoxin + CDP (R02024, EC 1.17.4.1). Catalysed by ribonucleoside-diphosphate reductase subunit M1: RRM1; ribonucleoside-diphosphate reductase subunit M2: RRM2B, 126015508, RRM2.
(6) dCDP => dCTP. ATP + dCDP <=> ADP + dCTP (R02326, EC 2.7.4.6). Catalysed by nucleoside-diphosphate kinase: NME3, 126004732, 126004748, NME7, NME6; adenylate/nucleoside-diphosphate kinase: AK9.
(7) New starting compound: UDP => dUDP. dUDP + Thioredoxin disulfide + H2O <=> Thioredoxin + UDP (R02018, EC 1.17.4.1). Catalysed by ribonucleoside-diphosphate reductase subunit M1: RRM1; ribonucleoside-diphosphate reductase subunit M2: RRM2B, 126015508, RRM2.
(8) dUDP => dUTP. ATP + dUDP <=> ADP + dUTP (R02331, EC 2.7.4.6). Catalysed by nucleoside-diphosphate kinase: NME3, 126004732, 126004748, NME7, NME6; adenylate/nucleoside-diphosphate kinase: AK9.

Purine degradation, xanthine => urea (module M00546, partly present)
(1) Xanthine => Urate. Reaction R02103 (XDH), as in step 7 of module M00958. Alternatively: Reaction R02107 (XDH), as in step 7 of module M00958.
(2) Urate => 5-Hydroxyisourate. Urate + Oxygen + H2O <=> 5-Hydroxyisourate + Hydrogen peroxide (R02106, EC 1.7.3.3). Catalysed by urate oxidase: 126005944.
(3) 5-Hydroxyisourate => 5-Hydroxy-2-oxo-4-ureido-2,5-dihydro-1H-imidazole-5-carboxylate. 5-Hydroxyisourate + H2O <=> 5-Hydroxy-2-oxo-4-ureido-2,5-dihydro-1H-imidazole-5-carboxylate (R06601, EC 3.5.2.17). Catalysed by 5-hydroxyisourate hydrolase: 126027265.
(4) 5-Hydroxy-2-oxo-4-ureido-2,5-dihydro-1H-imidazole-5-carboxylate => (S)-Allantoin. 5-Hydroxy-2-oxo-4-ureido-2,5-dihydro-1H-imidazole-5-carboxylate <=> (S)-Allantoin + CO2 (R06604, EC 4.1.1.97). Catalysed by 2-oxo-4-hydroxy-4-carboxy-5-ureidoimidazoline decarboxylase: URAD (126015706).
(5) (S)-Allantoin <=> Allantoate. Reaction R02425. No gene is listed for this step.
(6) Allantoate <=> Urea. Allantoate + H2O <=> (S)-Ureidoglycolate + Urea (R02422, EC 3.5.3.4). Catalysed by allantoicase: ALLC (126024254).

Further reactions
* D-Ribose 5-phosphate => 5-Phospho-alpha-D-ribose 1-diphosphate. ATP + D-Ribose 5-phosphate <=> AMP + 5-Phospho-alpha-D-ribose 1-diphosphate (R01049, EC 2.7.6.1). Catalysed by ribose-phosphate pyrophosphokinase: PRPS2 (125999113), PRPS1 (125999528), PRPS1L1 (126026002).
* 1-(5'-Phosphoribosyl)-5-amino-4-imidazolecarboxamide <=> 5-Amino-4-imidazolecarboxyamide. 1-(5'-Phosphoribosyl)-5-amino-4-imidazolecarboxamide + Diphosphate <=> 5-Amino-4-imidazolecarboxyamide + 5-Phospho-alpha-D-ribose 1-diphosphate (R04378, EC 2.4.2.7). Catalysed by adenine phosphoribosyltransferase: APRT (126027308).
* Hypoxanthine => IMP. IMP + Diphosphate <=> Hypoxanthine + 5-Phospho-alpha-D-ribose 1-diphosphate (R01132, EC 2.4.2.8). Catalysed by hypoxanthine phosphoribosyltransferase: HPRT1 (125998651).
* Adenine <=> Deoxyadenosine. Deoxyadenosine + Orthophosphate <=> Adenine + 2-Deoxy-D-ribose 1-phosphate (R02557, EC 2.4.2.1). Catalysed by purine-nucleoside phosphorylase: PNP.
* Deoxyadenosine => dAMP. ATP + Deoxyadenosine <=> ADP + dAMP (R02089, EC 2.7.1.76). Catalysed by deoxycitidine/deoxyadenosine/deoxyguanosine kinase: DCK (126032258).
* dAMP <=> dADP. ATP + dAMP <=> ADP + dADP (R01547, EC 2.7.4.3). Catalysed by adenylate kinase: AK7, 126003637, AK5, AK8, AK1, AK4, AK2; adenylate kinase: AK6; adenylate/nucleoside-diphosphate kinase: AK9.
* dAMP <=> Deoxyadenosine. dAMP + H2O <=> Deoxyadenosine + Orthophosphate (R02088, EC 3.1.3.5, 3.1.3.89). Catalysed by 5'-nucleotidase: NT5C, NT5C1A, NT5M, NT5DC4, NT5C1B, NT5C2; 5'-deoxynucleotidase: HDDC2 (126005837); 5'-nucleotidase: NT5E.
* Deoxyadenosine => Deoxyinosine. Deoxyadenosine + H2O <=> Deoxyinosine + Ammonia (R02556, EC 3.5.4.4). Catalysed by adenosine deaminase: ADA; adenosine deaminase CECR1: ADA2.
* Deoxyinosine <=> Hypoxanthine. Deoxyinosine + Orthophosphate <=> Hypoxanthine + 2-Deoxy-D-ribose 1-phosphate (R02748, EC 2.4.2.1). Catalysed by purine-nucleoside phosphorylase: PNP.
* Adenine => 8-Hydroxyadenine. Adenine + NAD+ + H2O <=> 8-Hydroxyadenine + NADH + H+ (R12987, EC 1.17.1.4). Catalysed by xanthine dehydrogenase/oxidase: XDH.
* 8-Hydroxyadenine => 2,8-Dihydroxyadenine. 8-Hydroxyadenine + NAD+ + H2O <=> 2,8-Dihydroxyadenine + NADH + H+ (R12988, EC 1.17.1.4). Catalysed by xanthine dehydrogenase/oxidase: XDH.
* 8-Hydroxyadenine => 2,8-Dihydroxyadenine. 8-Hydroxyadenine + H2O + Oxygen <=> 2,8-Dihydroxyadenine + Hydrogen peroxide (R12990, EC 1.17.3.2). Catalysed by xanthine dehydrogenase/oxidase: XDH.
* Adenine => 8-Hydroxyadenine. Adenine + H2O + Oxygen <=> 8-Hydroxyadenine + Hydrogen peroxide (R12989, EC 1.17.3.2). Catalysed by xanthine dehydrogenase/oxidase: XDH.
* AMP <=> Adenine. AMP + Diphosphate <=> Adenine + 5-Phospho-alpha-D-ribose 1-diphosphate (R00190, EC 2.4.2.7). Catalysed by adenine phosphoribosyltransferase: APRT.
* Adenosine <=> AMP. ATP + Adenosine <=> ADP + AMP (R00185, EC 2.7.1.20). Catalysed by adenosine kinase: ADK (126030910).
* Adenosine <=> Adenine. Adenosine + Orthophosphate <=> Adenine + alpha-D-Ribose 1-phosphate (R01561, EC 2.4.2.1). Catalysed by purine-nucleoside phosphorylase: PNP; purine-nucleoside/S-methyl-5'-thioadenosine phosphorylase / adenosine deaminase: LACC1.
* Xanthine => Xanthosine 5'-phosphate. Xanthosine 5'-phosphate + Diphosphate <=> Xanthine + 5-Phospho-alpha-D-ribose 1-diphosphate (R02142, EC 2.4.2.8). Catalysed by hypoxanthine phosphoribosyltransferase: HPRT1.
* Xanthosine 5'-phosphate => Xanthosine. Xanthosine 5'-phosphate + H2O <=> Xanthosine + Orthophosphate (R02719, EC 3.1.3.5). Catalysed by 5'-nucleotidase: NT5C, NT5C1A, NT5M, NT5DC4, NT5C1B, NT5C2; 5'-nucleotidase: NT5E.
* Xanthosine <=> Xanthine. Xanthosine + Orthophosphate <=> Xanthine + alpha-D-Ribose 1-phosphate (R02297, EC 2.4.2.1). Catalysed by purine-nucleoside phosphorylase: PNP.
* ADP => AMP. ADP + H2O <=> AMP + Orthophosphate (R00122, EC 3.6.1.5). Catalysed by apyrase: ENTPD1 (125994865), ENTPD3 (125998133), ENTPD8 (126020499).
* P1,P4-Bis(5'-adenosyl)tetraphosphate => ATP. P1,P4-Bis(5'-adenosyl)tetraphosphate + H2O <=> ATP + AMP (R00184, EC 3.6.1.17). Catalysed by bis(5'-nucleosidyl)-tetraphosphatase: NUDT2 (126009654).
* ATP => ADP. ATP + H2O <=> ADP + Orthophosphate (R00086, EC 3.6.1.15, 3.6.1.5, 3.6.1.-). Catalysed by adenosinetriphosphatase: ENTPD2 (126020171); apyrase: ENTPD1, ENTPD3, ENTPD8; nucleoside-triphosphatase: NTPCR (126030776).
* ATP => AMP. ATP + H2O <=> AMP + Diphosphate (R00087, EC 3.6.1.9). Catalysed by ectonucleotide pyrophosphatase/phosphodiesterase family member 1/3: ENPP1 (126024581), ENPP3 (126024720).
* ATP => 3',5'-Cyclic AMP. ATP <=> 3',5'-Cyclic AMP + Diphosphate (R00089, EC 4.6.1.1). Catalysed by adenylate cyclase 1: ADCY1 (126029834); adenylate cyclase 2: ADCY2 (126000769); adenylate cyclase 3: ADCY3 (126024026); adenylate cyclase 4: ADCY4 (126001049); adenylate cyclase 5: ADCY5 (126026247); adenylate cyclase 6: ADCY6 (126022668); adenylate cyclase 7: ADCY7 (126027080); adenylate cyclase 8: ADCY8 (125997104); adenylate cyclase 9: ADCY9 (126001221); adenylate cyclase 10: ADCY10 (126014285).
* 3',5'-Cyclic AMP => AMP. 3',5'-Cyclic AMP + H2O <=> AMP (R00191, EC 3.1.4.17, 3.1.4.53). Catalysed by cAMP-specific phosphodiesterase 4: PDE4D (126001492), PDE4B (126010827), PDE4C (126030199), PDE4A (126030284); cGMP-inhibited 3',5'-cyclic phosphodiesterase B: PDE3B (126018893); dual 3',5'-cyclic-AMP and -GMP phosphodiesterase 11: PDE11A (126009051); calcium/calmodulin-dependent 3',5'-cyclic nucleotide phosphodiesterase: PDE1A (126009193), PDE1B (126022490), PDE1C (126025476); cGMP-dependent 3',5'-cyclic phosphodiesterase: PDE2A (126018133); high affinity cAMP-specific 3',5'-cyclic phosphodiesterase 7: PDE7A (126020360), PDE7B (126029706); high affinity cAMP-specific and IBMX-insensitive 3',5'-cyclic phosphodiesterase 8: PDE8B (125997756), PDE8A (126022366); cAMP and cAMP-inhibited cGMP 3',5'-cyclic phosphodiesterase 10: 125996205, 125996554; cGMP-inhibited 3',5'-cyclic phosphodiesterase A: PDE3A (126022025).
* GMP => IMP. IMP + Ammonia + NADP+ <=> GMP + NADPH + H+ (R01134, EC 1.7.1.7). Catalysed by GMP reductase: GMPR (125996325), GMPR2 (126001035).
* Guanine => GMP. GMP + Diphosphate <=> Guanine + 5-Phospho-alpha-D-ribose 1-diphosphate (R01229, EC 2.4.2.8). Catalysed by hypoxanthine phosphoribosyltransferase: HPRT1.
* GDP => GMP. GDP + H2O <=> GMP + Orthophosphate (R00328, EC 3.6.1.5, 3.6.1.6). Catalysed by apyrase: ENTPD1, ENTPD3, ENTPD8; ectonucleoside triphosphate diphosphohydrolase 5/6: ENTPD5 (126004138), ENTPD6 (126018109); soluble calcium-activated nucleotidase 1: CANT1 (126013494); ectonucleoside triphosphate diphosphohydrolase 4: ENTPD4 (126003297).
* dGTP => dGMP. dGTP + H2O <=> dGMP + Diphosphate (R01855, EC 3.6.1.-). Catalysed by XTP/dITP diphosphohydrolase: ITPA (126017448).
* dGMP <=> Deoxyguanosine. dGMP + H2O <=> Deoxyguanosine + Orthophosphate (R01968, EC 3.1.3.5, 3.1.3.89). Catalysed by 5'-nucleotidase: NT5C, NT5C1A, NT5M, NT5DC4, NT5C1B, NT5C2; 5'-deoxynucleotidase: HDDC2; 5'-nucleotidase: NT5E.
* Deoxyguanosine <=> dGMP. ATP + Deoxyguanosine <=> ADP + dGMP (R01967, EC 2.7.1.113). Catalysed by deoxycitidine/deoxyadenosine/deoxyguanosine kinase: DCK; deoxyguanosine kinase: DGUOK (126023993).
* dGMP <=> dGDP. ATP + dGMP <=> ADP + dGDP (R02090, EC 2.7.4.8). Catalysed by guanylate kinase: GUK1.
* N6-Succino-2-amino-2'-deoxyadenylate => dZMP. N6-Succino-2-amino-2'-deoxyadenylate <=> dZMP + Fumarate (R12851, EC 4.3.2.2). Catalysed by adenylosuccinate lyase: ADSL.
* dZMP => dZDP. dZMP + ATP <=> dZDP + ADP (R12852, EC 2.7.4.8). Catalysed by guanylate kinase: GUK1.
* dZDP => dZTP. dZDP + ATP <=> dZTP + ADP (R12853, EC 2.7.4.6). Catalysed by nucleoside-diphosphate kinase: NME3, 126004732, 126004748, NME7, NME6.
* Deoxyguanosine <=> Guanine. Deoxyguanosine + Orthophosphate <=> Guanine + 2-Deoxy-D-ribose 1-phosphate (R01969, EC 2.4.2.1). Catalysed by purine-nucleoside phosphorylase: PNP.
* GTP => GDP. GTP + H2O <=> GDP + Orthophosphate (R00335, EC 3.6.1.5). Catalysed by apyrase: ENTPD1, ENTPD3, ENTPD8.
* GTP => GMP. GTP + H2O <=> GMP + Diphosphate (R00426, EC 3.6.1.9). Catalysed by ectonucleotide pyrophosphatase/phosphodiesterase family member 1/3: ENPP1, ENPP3.
* Guanosine 3'-diphosphate 5'-triphosphate <=> Guanosine 3',5'-bis(diphosphate). Guanosine 3'-diphosphate 5'-triphosphate + H2O <=> Guanosine 3',5'-bis(diphosphate) + Orthophosphate (R03409, EC 3.6.1.11). Catalysed by exopolyphosphatase: PRUNE1 (125997487).
* Guanosine 3',5'-bis(diphosphate) <=> GDP. Guanosine 3',5'-bis(diphosphate) + H2O <=> GDP + Diphosphate (R00336, EC 3.1.7.2). Catalysed by guanosine-3',5'-bis(diphosphate) 3'-pyrophosphohydrolase: HDDC3 (126022414).
* GTP => 3',5'-Cyclic GMP. GTP <=> 3',5'-Cyclic GMP + Diphosphate (R00434, EC 4.6.1.1, 4.6.1.2). Catalysed by adenylate cyclase 1: ADCY1; adenylate cyclase 2: ADCY2; adenylate cyclase 3: ADCY3; adenylate cyclase 4: ADCY4; adenylate cyclase 5: ADCY5; adenylate cyclase 6: ADCY6; adenylate cyclase 7: ADCY7; adenylate cyclase 8: ADCY8; adenylate cyclase 9: ADCY9; adenylate cyclase 10: ADCY10; guanylate cyclase soluble subunit alpha: GUCY1A1 (126003418), GUCY1A2 (126016034); guanylate cyclase soluble subunit beta: GUCY1B1 (126003420), 126015950; heat-stable enterotoxin receptor: GUCY2C (126022034); guanylate cyclase 2D/E: GUCY2D (125997936), 126018417; atrial natriuretic peptide receptor 1: NPR1 (126020789); atrial natriuretic peptide receptor 2: NPR2 (126008796); guanylate cyclase 2G: 126033456.
* 3',5'-Cyclic GMP => GMP. 3',5'-Cyclic GMP + H2O <=> GMP (R01234, EC 3.1.4.17, 3.1.4.35). Catalysed by rod cGMP-specific 3',5'-cyclic phosphodiesterase subunit alpha: PDE6A (126006410); cGMP-inhibited 3',5'-cyclic phosphodiesterase B: PDE3B; dual 3',5'-cyclic-AMP and -GMP phosphodiesterase 11: PDE11A; calcium/calmodulin-dependent 3',5'-cyclic nucleotide phosphodiesterase: PDE1A, PDE1B, PDE1C; rod cGMP-specific 3',5'-cyclic phosphodiesterase subunit beta: PDE6B (126032323); cone cGMP-specific 3',5'-cyclic phosphodiesterase subunit alpha': PDE6C (126033821); retinal rod rhodopsin-sensitive cGMP 3',5'-cyclic phosphodiesterase subunit delta: PDE6D (126001632); retinal rod rhodopsin-sensitive cGMP 3',5'-cyclic phosphodiesterase subunit gamma: PDE6G (126013851); retinal cone rhodopsin-sensitive cGMP 3',5'-cyclic phosphodiesterase subunit gamma: PDE6H (126022724); high affinity cGMP-specific 3',5'-cyclic phosphodiesterase 9: PDE9A (126025637); cGMP-specific 3',5'-cyclic phosphodiesterase: PDE5A (126027951); cGMP-dependent 3',5'-cyclic phosphodiesterase: PDE2A; cAMP and cAMP-inhibited cGMP 3',5'-cyclic phosphodiesterase 10: 125996205, 125996554; cGMP-inhibited 3',5'-cyclic phosphodiesterase A: PDE3A.
* GTP => P1,P4-Bis(5'-guanosyl) tetraphosphate. P1,P4-Bis(5'-guanosyl) tetraphosphate + H2O <=> GTP + GMP (R01232, EC 3.6.1.17). Catalysed by bis(5'-nucleosidyl)-tetraphosphatase: NUDT2.
* P1,P3-Bis(5'-adenosyl) triphosphate => ADP. P1,P3-Bis(5'-adenosyl) triphosphate + H2O <=> ADP + AMP (R00187, EC 3.6.1.29). Catalysed by bis(5'-adenosyl)-triphosphatase: FHIT (126014105); ectonucleotide pyrophosphatase/phosphodiesterase family member 4: ENPP4 (125996570).
* ITP => IDP. ITP + H2O <=> IDP + Orthophosphate (R00719, EC 3.6.1.5). Catalysed by apyrase: ENTPD1, ENTPD3, ENTPD8.
* IDP <=> ITP. ATP + IDP <=> ADP + ITP (R00722, EC 2.7.4.6). Catalysed by nucleoside-diphosphate kinase: NME3, 126004732, 126004748, NME7, NME6; adenylate/nucleoside-diphosphate kinase: AK9.
* ITP => IMP. ITP + H2O <=> IMP + Diphosphate (R00720, EC 3.6.1.66). Catalysed by XTP/dITP diphosphohydrolase: ITPA.
* IDP => IMP. IDP + H2O <=> IMP + Orthophosphate (R00961, EC 3.6.1.5, 3.6.1.6). Catalysed by apyrase: ENTPD1, ENTPD3, ENTPD8; ectonucleoside triphosphate diphosphohydrolase 5/6: ENTPD5, ENTPD6; soluble calcium-activated nucleotidase 1: CANT1; ectonucleoside triphosphate diphosphohydrolase 4: ENTPD4.
* ADP-ribose => D-Ribose 5-phosphate. ADP-ribose + H2O <=> AMP + D-Ribose 5-phosphate (R01054, EC 3.6.1.13, 3.6.1.53). Catalysed by manganese-dependent ADP-ribose/CDP-alcohol diphosphatase: ADPRM (126013730); ADP-ribose diphosphatase / 8-oxo-dGDP phosphatase / ADP-D-ribose pyrophosphorylase: NUDT5 (126013888); ADP-ribose diphosphatase: 126019152, NUDT9 (126032058).
* alpha-D-Ribose 1-phosphate <=> D-Ribose 5-phosphate (R01057, EC 5.4.2.2, 5.4.2.7). Catalysed by phosphoglucomutase: PGM1 (126010804); phosphoglucomutase / phosphopentomutase: PGM2 (126032447).
* P1,P4-Bis(5'-xanthosyl) tetraphosphate => XTP. P1,P4-Bis(5'-xanthosyl) tetraphosphate + H2O <=> XTP + Xanthosine 5'-phosphate (R02805, EC 3.6.1.17). Catalysed by bis(5'-nucleosidyl)-tetraphosphatase: NUDT2.
* XTP => Xanthosine 5'-phosphate. XTP + H2O <=> Xanthosine 5'-phosphate + Diphosphate (R02720, EC 3.6.1.66). Catalysed by XTP/dITP diphosphohydrolase: ITPA.
* dIDP <=> dITP. ATP + dIDP <=> ADP + dITP (R03530, EC 2.7.4.6). Catalysed by nucleoside-diphosphate kinase: NME3, 126004732, 126004748, NME7, NME6; adenylate/nucleoside-diphosphate kinase: AK9.
* dITP => 2'-Deoxyinosine 5'-phosphate. dITP + H2O <=> 2'-Deoxyinosine 5'-phosphate + Diphosphate (R03531, EC 3.6.1.66). Catalysed by XTP/dITP diphosphohydrolase: ITPA.
* Sulfate => Adenylyl sulfate. ATP + Sulfate <=> Diphosphate + Adenylyl sulfate (R00529, EC 2.7.7.4). Catalysed by 3'-phosphoadenosine 5'-phosphosulfate synthase: PAPSS2 (125995068), PAPSS1 (126027870).
* Adenylyl sulfate => 3'-Phosphoadenylyl sulfate. ATP + Adenylyl sulfate <=> ADP + 3'-Phosphoadenylyl sulfate (R00509, EC 2.7.1.25). Catalysed by 3'-phosphoadenosine 5'-phosphosulfate synthase: PAPSS2, PAPSS1.

Compounds on the reference map, across all species
ATP; ADP; CO2; Ammonia; AMP; GDP; Glycine; DNA; GTP; RNA; Glyoxylate; 3'-Phosphoadenylyl sulfate; Adenosine 3',5'-bisphosphate; Sulfate; L-Glutamine; ITP; Urea; IDP; D-Ribose 5-phosphate; 5-Phospho-alpha-D-ribose 1-diphosphate; IMP; dATP; GMP; Adenine; Carbamoyl phosphate; dADP; Oxalate; Adenosine; Adenylyl sulfate; Guanine; Hypoxanthine; dGTP; HCO3-; Inosine; ADP-ribose; Deoxyguanosine; dAMP; dGDP; dGMP; Urate; Xanthine; Guanosine; Allantoate; Deoxyadenosine; 3',5'-Cyclic AMP; (S)-Ureidoglycolate; alpha-D-Ribose 1-phosphate; Xanthosine 5'-phosphate; XTP; Oxalureate; 3',5'-Cyclic GMP; Guanosine 3',5'-bis(diphosphate); P1,P4-Bis(5'-adenosyl)tetraphosphate; P1,P4-Bis(5'-guanosyl) tetraphosphate; dIDP; dITP; 3'-AMP; Oxamate; Xanthosine; (S)-Ureidoglycine; (R)(-)-Allantoin; (S)-Allantoin; 2',3'-Cyclic AMP; N-Formiminoglycine; 5-Phosphoribosylamine; Aminoimidazole ribotide; Adenosine tetraphosphate; Inosine 5'-tetraphosphate; N6-(1,2-Dicarboxyethyl)-AMP; 5'-Phosphoribosylglycinamide; 5-Amino-4-imidazolecarboxyamide; 5'-Phosphoribosyl-N-formylglycinamide; P1,P4-Bis(5'-xanthosyl) tetraphosphate; Guanosine 3'-diphosphate 5'-triphosphate; 2-(Formamido)-N1-(5'-phosphoribosyl)acetamidine; 1-(5'-Phosphoribosyl)-5-amino-4-imidazolecarboxamide; 1-(5'-Phosphoribosyl)-5-formamido-4-imidazolecarboxamide; 1-(5-Phospho-D-ribosyl)-5-amino-4-imidazolecarboxylate; 1-(5'-Phosphoribosyl)-5-amino-4-(N-succinocarboxamide)-imidazole; 5-Aminoimidazole; Deoxyinosine; Urate-3-ribonucleoside; 5-Ureido-4-imidazole carboxylate; 5-Amino-4-imidazole carboxylate; Acetyl adenylate; Guanosine 3'-phosphate; 2',3'-Cyclic GMP; Imidazolone; 2'-Deoxyinosine 5'-phosphate; P1,P3-Bis(5'-adenosyl) triphosphate; 5'-Benzoylphosphoadenosine; 5'-Butyrylphosphoinosine; 5-Hydroxyisourate; 5-Hydroxy-2-oxo-4-ureido-2,5-dihydro-1H-imidazole-5-carboxylate; 5-Carboxyamino-1-(5-phospho-D-ribosyl)imidazole; N6-Succino-2-amino-2'-deoxyadenylate; dZMP; dZDP; dZTP; 8-Hydroxyadenine; 2,8-Dihydroxyadenine

Modules complete in this genome
* De novo purine biosynthesis, PRPP + glutamine => IMP (M00048)
* Adenine ribonucleotide biosynthesis, IMP => ADP,ATP (M00049)
* Guanine ribonucleotide biosynthesis, IMP => GDP,GTP (M00050)
* Deoxyribonucleotide biosynthesis, ADP/GDP/CDP/UDP => dATP/dGTP/dCTP/dUTP (M00053)
* PRPP biosynthesis, ribose-5P => PRPP (M00005)
* Guanine ribonucleotide degradation, GMP => Urate (M00959)
* Adenine ribonucleotide degradation, AMP => Urate (M00958)

Related pathways
* Pentose phosphate pathway; Arginine biosynthesis; Alanine, aspartate and glutamate metabolism; Glycine, serine and threonine metabolism; Histidine metabolism; Glyoxylate and dicarboxylate metabolism; Thiamine metabolism; Riboflavin metabolism; Folate biosynthesis
